# Vesicle trafficking > post-Golgi trafficking > target membrane fusion > membrane fusion complexes > Qa-type SNARE components > SYP4-group component

Organism: Actinidia chinensis
Source: MapMan bin assignment (PLAZA 5.0)

Genes assigned to this bin (4):
- Actinidia16843
- Actinidia35536
- Actinidia27597
- Actinidia21511

Identifier: 22.3.5.1.1.4
Parent bin: Vesicle trafficking > post-Golgi trafficking > target membrane fusion > membrane fusion complexes > Qa-type SNARE components
